A KEGG organism pathway
Organism: Bifidobacterium animalis subsp. lactis Bl-04 (Prokaryotes > Bacteria > Actinomycetota > Bifidobacterium)
Derived from the reference map by orthology, which does not show that the pathway is active here.

[Reactions]
- L-Glutamate <=> Ammonia + 2-Oxoglutarate. L-Glutamate + NADP+ + H2O <=> 2-Oxoglutarate + Ammonia + NADPH + H+ (R00248, EC 1.4.1.13, 1.4.1.4). Catalysed by glutamate dehydrogenase (NADP+): Balac_0010; glutamate synthase (NADPH) large chain: Balac_0892; glutamate synthase (NADPH) small chain: gltD (Balac_0891).
- L-Glutamine + 2-Oxoglutarate => L-Glutamate. 2 L-Glutamate + NADP+ <=> L-Glutamine + 2-Oxoglutarate + NADPH + H+ (R00114, EC 1.4.1.13). Catalysed by glutamate synthase (NADPH) large chain: Balac_0892; glutamate synthase (NADPH) small chain: gltD.
- L-Glutamate => L-Glutamine. ATP + L-Glutamate + Ammonia <=> ADP + Orthophosphate + L-Glutamine (R00253, EC 6.3.1.2). Catalysed by glutamine synthetase: Balac_0698, Balac_1218.
- L-Glutamine => Ammonia + L-Glutamate. L-Glutamine + H2O <=> L-Glutamate + Ammonia (R00256, EC 6.3.5.5). Catalysed by carbamoyl-phosphate synthase large subunit: Balac_0626; carbamoyl-phosphate synthase small subunit: Balac_0625.
- L-Glutamine => Carbamoyl phosphate. 2 ATP + L-Glutamine + HCO3- + H2O <=> 2 ADP + Orthophosphate + L-Glutamate + Carbamoyl phosphate (R00575, EC 6.3.5.5). Catalysed by carbamoyl-phosphate synthase large subunit: Balac_0626; carbamoyl-phosphate synthase small subunit: Balac_0625.
- L-Glutamine => D-Glucosamine 6-phosphate. L-Glutamine + D-Fructose 6-phosphate <=> L-Glutamate + D-Glucosamine 6-phosphate (R00768, EC 2.6.1.16). Catalysed by glutamine---fructose-6-phosphate transaminase (isomerizing): Balac_0554.
- L-Glutamine => 5-Phosphoribosylamine. 5-Phosphoribosylamine + Diphosphate + L-Glutamate <=> L-Glutamine + 5-Phospho-alpha-D-ribose 1-diphosphate + H2O (R01072, EC 2.4.2.14). Catalysed by amidophosphoribosyltransferase: Balac_0596.
- L-Alanine <=> Pyruvate. L-Alanine + 2-Oxoglutarate <=> Pyruvate + L-Glutamate (R00258, EC 2.6.1.2). Catalysed by alanine-synthesizing transaminase: Balac_0847, Balac_0691.
- L-Aspartate <=> Oxaloacetate. L-Aspartate + 2-Oxoglutarate <=> Oxaloacetate + L-Glutamate (R00355, EC 2.6.1.1). Catalysed by aspartate aminotransferase: Balac_0306; aspartate aminotransferase: Balac_0255.
- L-Aspartate => Fumarate. L-Aspartate <=> Fumarate + Ammonia (R00490, EC 4.3.1.1). Catalysed by aspartate ammonia-lyase: aspA (Balac_1034).
- L-Aspartate => N6-(1,2-Dicarboxyethyl)-AMP. GTP + IMP + L-Aspartate <=> GDP + Orthophosphate + N6-(1,2-Dicarboxyethyl)-AMP (R01135, EC 6.3.4.4). Catalysed by adenylosuccinate synthase: Balac_0129.
- N6-(1,2-Dicarboxyethyl)-AMP => Fumarate. N6-(1,2-Dicarboxyethyl)-AMP <=> Fumarate + AMP (R01083, EC 4.3.2.2). Catalysed by adenylosuccinate lyase: Balac_0644.
- L-Aspartate => N-Carbamoyl-L-aspartate. Carbamoyl phosphate + L-Aspartate <=> Orthophosphate + N-Carbamoyl-L-aspartate (R01397, EC 2.1.3.2). Catalysed by aspartate carbamoyltransferase catalytic subunit: pyrB (Balac_0880); aspartate carbamoyltransferase regulatory subunit: Balac_0879.
- L-Aspartate => N-(L-Arginino)succinate. ATP + L-Citrulline + L-Aspartate <=> AMP + Diphosphate + N-(L-Arginino)succinate (R01954, EC 6.3.4.5). Catalysed by argininosuccinate synthase: Balac_0725.
- N-(L-Arginino)succinate => Fumarate. N-(L-Arginino)succinate <=> Fumarate + L-Arginine (R01086, EC 4.3.2.1). Catalysed by argininosuccinate lyase: Balac_0726.

The pathway described above: Alanine, aspartate and glutamate metabolism - Bifidobacterium animalis subsp. lactis Bl-04
KEGG pathway blc00250
Class: Metabolism > Amino acid metabolism
